UMP biosynthesis via salvage pathway in Ophiocordyceps sinensis

Class: Pyrimidine metabolism. Proteins placed by automatic annotation (unreviewed entries).

Sub-pathway: UMP from uridine
Step 1 of 1: uridine/cytidine kinase (EC 2.7.1.48). Genes: G6O67_005688 (A0A8H4PNC1)
  uridine + ATP = UMP + ADP + H(+) [RHEA:16825]
  cytidine + ATP = CMP + ADP + H(+) [RHEA:24674]
